Organism: Sunxiuqinia dokdonensis. Proteins placed by automatic annotation (unreviewed entries).

Sub-pathway: D-alanine from L-alanine
Step 1 of 1: alanine racemase (EC 5.1.1.1). Genes: NC99_05100 (A0A0L8VDX9)
  L-alanine = D-alanine [RHEA:20249]

Pathway: D-alanine biosynthesis (amino-acid biosynthesis) in Sunxiuqinia dokdonensis.
